# Exopolysaccharide biosynthesis - Peptoniphilus equinus
KEGG pathway pequ00543
Organism: Peptoniphilus equinus (Prokaryotes > Bacteria > other Bacillota > Peptoniphilus)
Projected from a reference pathway through KEGG orthologs, so not all of it need apply to this organism.
Class: Metabolism > Glycan biosynthesis and metabolism

Genes:
  O6R05_01630: MraY family glycosyltransferase [K02851; EC 2.7.8.33, 2.7.8.35]
